Organism: Chenopodium quinoa
Source: MapMan bin assignment (MapMan store resource 546)

Genes assigned to this bin (2):
- aur62008659-ra
- aur62033109-ra

MapMan bin: Coenzyme metabolism > thiamine pyrophosphate biosynthesis > thiamine diphosphokinase
Identifier: 7.2.5
Parent bin: Coenzyme metabolism > thiamine pyrophosphate biosynthesis
